MapMan bin: Protein biosynthesis > organelle machinery > plastidial ribosome > small ribosomal subunit proteome > component psRPS11
Species: Zostera marina
Database: MapMan bin assignment (PLAZA 5.0)
Identifier: 17.7.2.2.11
Parent bin: Protein biosynthesis > organelle machinery > plastidial ribosome > small ribosomal subunit proteome

Genes assigned to this bin (2):
- Zosma935g00030
- Zosma70g00040
